Organism: Granulosicoccus antarcticus IMCC3135, genome GCF_002215215.1 (Gammaproteobacteria); 9 of 10 orthologous groups of one pathway present.

- ThrA, Homoserine dehydrogenase (COG0460; EC 1.1.1.3): IMCC3135_RS25095 (WP_088920089.1, 443 aa)
- MetA, Homoserine O-succinyltransferase (COG1897; EC 2.3.1.46): IMCC3135_RS04855 (WP_088916576.1, 375 aa)
- MetC, Cystathionine gamma-synthase (COG0626; EC 2.5.1.48): IMCC3135_RS10285 (WP_088917522.1, 401 aa), IMCC3135_RS15185 (WP_157736005.1, 394 aa), IMCC3135_RS26060 (WP_205737719.1, 402 aa), IMCC3135_RS26800 (WP_205737725.1, 441 aa), IMCC3135_RS26815 (WP_088920389.1, 401 aa), IMCC3135_RS27920 (WP_088920583.1, 383 aa)
- MET2, Homoserine O-acetyltransferase (COG2021; EC 2.3.1.31): IMCC3135_RS15875 (WP_088918519.1, 354 aa)
- MET17, O-acetylhomoserine sulfhydrylase (COG2873; EC 2.5.1.49): IMCC3135_RS24900 (WP_088920053.1, 422 aa), IMCC3135_RS29275 (WP_088920807.1, 448 aa)
- MetE, Methionine synthase II (cobalamin-independent) (COG0620; EC 2.1.1.14): IMCC3135_RS20420 (WP_088919281.1, 377 aa)
- MetH1, Methionine synthase I (cobalamin-dependent), methyltransferase domain (COG0646; EC 2.1.1.13): IMCC3135_RS27430 (WP_088920496.1, 353 aa), IMCC3135_RS29400 (WP_088920827.1, 1230 aa)
- MetH2, Methionine synthase I, cobalamin-binding domain (COG1410; EC 2.1.1.13): IMCC3135_RS27385 (WP_088920489.1, 300 aa), IMCC3135_RS29400 (WP_088920827.1, 1230 aa)
- MetK, S-adenosylmethionine synthetase (COG0192; EC 2.5.1.6): IMCC3135_RS10030 (WP_088921784.1, 389 aa)
Not found in this genome: MetK2 (COG1812)

Pathway or system: Methionine biosynthesis.
